Spermidine biosynthesis in Eikenella halliae

Class: Amine and polyamine biosynthesis. Proteins placed by automatic annotation (unreviewed entries).

Sub-pathway: spermidine from putrescine
Step 1 of 1: spermidine synthase (EC 2.5.1.16). Genes: speE (A7Q00_03425, A0A1B6W099)
  S-adenosyl 3-(methylsulfanyl)propylamine + putrescine = S-methyl-5'-thioadenosine + spermidine + H(+) [RHEA:12721]
